AMP biosynthesis via salvage pathway in Methanocella paludicola SANAE

Class: Purine metabolism. Proteins placed by automatic annotation (unreviewed entries).

Sub-pathway: AMP from ADP
Step 1 of 1: adenylate kinase (EC 2.7.4.3). Genes: adk (MCP_2245, D1Z0U5)
  AMP + ATP = 2 ADP [RHEA:12973]
